Phytoene biosynthesis in Allocatelliglobosispora scoriae

Class: Carotenoid biosynthesis. Proteins placed by automatic annotation (unreviewed entries).

Other members. Genes: F4553_002111 (A0A841BPQ6), F4553_004204 (A0A841BSZ5)
